DRD4
Organism: Homo sapiens
Evidence: text mining, prediction, high-throughput screens or automatic expansion of pathway diagrams; not curated as such by hand
Identifier: P21917
Protein name: Dopamine receptor D4

Text-mined or predicted regulation:
- Transcription factors without a cited paper, each regulates transcription of DRD4: EGR1 [PAZAR, DoRothEA confidence D]